AGORA2 Bradyrhizobium elkanii USDA 76: Tryptophan metabolism
Organism: Bradyrhizobium elkanii USDA 76
14 reactions and 28 genes.

1. 5-Hydroxy-L-Tryptophan Decarboxy-Lyase (5HLTDL), EC 4.1.1.28
   5-hydroxy-L-tryptophan + H+ → CO2 + Serotonin  (cytosol)
   Genes: g.32186.CDS.4526

2. 5-Hydroxykynurenamine Decarboxy-Lyase (5HXKYNDCL), EC 4.1.1.28
   5-hydroxykynurenine + H+ → 5-Hydroxykynurenamine + CO2  (cytosol)
   Genes: g.32186.CDS.4526

3. Acetyl Coenzyme A C-Acetyltransferase (ACACT1r), EC 2.3.1.9
   2 Acetyl-CoA ⇌ Acetoacetyl-CoA + CoA  (cytosol)
   Genes: (g.32186.CDS.8752 or g.32186.CDS.780 or g.32186.CDS.648 or g.32186.CDS.4723 or g.32186.CDS.486 or g.32186.CDS.8095 or g.32186.CDS.4607 or g.32186.CDS.8719 or g.32186.CDS.4013 or g.32186.CDS.7880) or (g.32186.CDS.8095 or g.32186.CDS.7880 or g.32186.CDS.4492 or g.32186.CDS.648 or g.32186.CDS.780 or g.32186.CDS.8752 or g.32186.CDS.4399 or g.32186.CDS.486 or g.32186.CDS.1946 or g.32186.CDS.6396)

4. anthranilate synthase (ANS), EC 4.1.3.27
   chorismate + L-glutamine → anthranilate + L-glutamate + H+ + Pyruvate  (cytosol)
   Genes: 398525.3.8200_1_2.peg or 398525.3.8200_1_2.peg

5. anthranilate phosphoribosyltransferase (ANPRT), EC 2.4.2.18
   anthranilate + 5-Phospho-alpha-D-ribose 1-diphosphate → Diphosphate + N-(5-Phospho-D-ribosyl)anthranilate  (cytosol)
   Genes: 398525.3.3434_5.peg or 398525.3.5794_5.peg

6. phosphoribosylanthranilate isomerase (PRAI), EC 5.3.1.24
   N-(5-Phospho-D-ribosyl)anthranilate ⇌ 1-(2-Carboxyphenylamino)-1-deoxy-D-ribulose 5-phosphate  (cytosol)
   Genes: 398525.3.1412_6.peg

7. indole-3-glycerol-phosphate synthase (IGPS), EC 4.1.1.48
   1-(2-Carboxyphenylamino)-1-deoxy-D-ribulose 5-phosphate + H+ → C-(3-Indolyl)-glycerol 3-phosphate + CO2 + H2O  (cytosol)
   Genes: 398525.3.5795_9.peg

8. tryptophan synthase (indoleglycerol phosphate) (TRPS1), EC 4.2.1.20
   C-(3-Indolyl)-glycerol 3-phosphate + L-serine → Glyceraldehyde 3-phosphate + H2O + L-tryptophan  (cytosol)
   Genes: 398525.3.1410_10.peg or 398525.3.1411_11.peg

9. L-Tryptophan Decarboxy-Lyase (LTDCL), EC 4.1.1.28
   H+ + L-tryptophan → CO2 + Tryptamine  (cytosol)
   Genes: g.32186.CDS.4526

10. Tryptophan 2-monooxygenase (L_TRPCOO), EC 1.13.12.3
   O2 + L-tryptophan → CO2 + H2O + Indole-3-acetamide  (cytosol)
   Genes: g.32186.CDS.3927

11. tryptophan transaminase (TRPTA), EC 2.6.1.27
   2-Oxoglutarate + L-tryptophan ⇌ L-glutamate + Indolepyruvate  (cytosol)
   Genes: 398525.3.peg.415 or 398525.3.peg.7968

12. tryptophan synthase (indoleglycerol phosphate) (TRPS3), EC 4.1.2.8, 4.2.1.20
   C-(3-Indolyl)-glycerol 3-phosphate → Glyceraldehyde 3-phosphate + Indole  (cytosol)
   Genes: 398525.3.peg.1410 or 398525.3.peg.1411

13. tryptophan synthase (indole) (TRPS2), EC 4.2.1.122, 4.2.1.20
   Indole + L-serine → H2O + L-tryptophan  (cytosol)
   Genes: 398525.3.peg.1410 or 398525.3.peg.1411

14. anthranilate synthase 2 (ANS2), EC 4.1.3.27
   chorismate + Ammonium → anthranilate + H2O + H+ + Pyruvate  (cytosol)
   Genes: 398525.3.peg.8200

Genes: g.32186.CDS.4526, g.32186.CDS.8752, g.32186.CDS.780, g.32186.CDS.648, g.32186.CDS.4723, g.32186.CDS.486, g.32186.CDS.8095, g.32186.CDS.4607, g.32186.CDS.8719, g.32186.CDS.4013, g.32186.CDS.7880, g.32186.CDS.4492, g.32186.CDS.4399, g.32186.CDS.1946, g.32186.CDS.6396, 398525.3.3434_5.peg, 398525.3.5794_5.peg, 398525.3.8200_1_2.peg, 398525.3.peg.8200, 398525.3.5795_9.peg, g.32186.CDS.3927, 398525.3.1412_6.peg, 398525.3.1410_10.peg, 398525.3.1411_11.peg, 398525.3.peg.1410, 398525.3.peg.1411, 398525.3.peg.415, 398525.3.peg.7968